Organism: Gossypium hirsutum
Source: MapMan bin assignment (PLAZA 5.0)

Cleavage factor (2):
Gohir.A03G000034, Gohir.D03G176100

Polynucleotide kinase (2):
Gohir.A12G174400, Gohir.D12G177100

Processing factor (2):
Gohir.A09G063500 Gohir.D09G062400

MapMan bin: Protein biosynthesis > ribosome biogenesis > rRNA biosynthesis > ITS2 rRNA removal
Identifier: 17.1.1.9
Parent bin: Protein biosynthesis > ribosome biogenesis > rRNA biosynthesis
Child terms with annotated genes: Protein biosynthesis > ribosome biogenesis > rRNA biosynthesis > ITS2 rRNA removal > pre-rRNA cleavage factor (LAS1) (2); Protein biosynthesis > ribosome biogenesis > rRNA biosynthesis > ITS2 rRNA removal > polynucleotide kinase (GRC3) (2); Protein biosynthesis > ribosome biogenesis > rRNA biosynthesis > ITS2 rRNA removal > rRNA processing factor (APUM24) (2)
